# Vesicle trafficking > Golgi-ER retrograde trafficking > vesicle tethering > DSL1 tethering complex

Organism: Tarenaya hassleriana
Source: MapMan bin assignment (PLAZA 5.0)

Vesicle trafficking > Golgi-ER retrograde trafficking > vesicle tethering > DSL1 tethering complex > component MAG2 (2):
THA.LOC104800476, THA.LOC104821426

Vesicle trafficking > Golgi-ER retrograde trafficking > vesicle tethering > DSL1 tethering complex > component MIP1 (1):
- THA.LOC104826129

Vesicle trafficking > Golgi-ER retrograde trafficking > vesicle tethering > DSL1 tethering complex > component MIP2 (1):
- THA.LOC104798907

Vesicle trafficking > Golgi-ER retrograde trafficking > vesicle tethering > DSL1 tethering complex > component MIP3 (1):
THA.LOC104823853

Identifier: 22.2.3.2
Parent bin: Vesicle trafficking > Golgi-ER retrograde trafficking > vesicle tethering
Child terms with annotated genes: Vesicle trafficking > Golgi-ER retrograde trafficking > vesicle tethering > DSL1 tethering complex > component MAG2 (2); Vesicle trafficking > Golgi-ER retrograde trafficking > vesicle tethering > DSL1 tethering complex > component MIP1 (1); Vesicle trafficking > Golgi-ER retrograde trafficking > vesicle tethering > DSL1 tethering complex > component MIP2 (1); Vesicle trafficking > Golgi-ER retrograde trafficking > vesicle tethering > DSL1 tethering complex > component MIP3 (1)
